MapMan bin: Polyamine metabolism > putrescine biosynthesis > plastidial/nuclear pathway
Species: Brassica rapa
Database: MapMan bin assignment (PLAZA 5.0)
Identifier: 8.1.1
Parent bin: Polyamine metabolism > putrescine biosynthesis
Child terms with annotated genes: Polyamine metabolism > putrescine biosynthesis > plastidial/nuclear pathway > arginine decarboxylase (4); Polyamine metabolism > putrescine biosynthesis > plastidial/nuclear pathway > agmatine iminohydrolase (2); Polyamine metabolism > putrescine biosynthesis > plastidial/nuclear pathway > N-carbamoylputrescine amidohydrolase (1)

Polyamine metabolism > putrescine biosynthesis > plastidial/nuclear pathway > arginine decarboxylase (4):
- BraA01t00364Z
- BraA01t00365Z
- BraA03t15385Z
- BraA08t33628Z

Polyamine metabolism > putrescine biosynthesis > plastidial/nuclear pathway > agmatine iminohydrolase (2):
BraA03t09714Z, BraA10t44898Z

Polyamine metabolism > putrescine biosynthesis > plastidial/nuclear pathway > N-carbamoylputrescine amidohydrolase (1):
BraA04t17665Z
